Nitrogen metabolism in Microstroma glucosiphilum

Class: Energy metabolism. Proteins placed by automatic annotation (unreviewed entries).

Member: glutamate synthase (NADH) (EC 1.4.1.14). Genes: BCV69DRAFT_282784 (A0A316UC45)
  2 L-glutamate + NAD(+) = L-glutamine + 2-oxoglutarate + NADH + H(+) [RHEA:13753]
